EMBL GEMs Mycobacterium arosiense ATCC BAA 1401 DSM 45069: Nitrogen metabolism
Organism: Mycobacterium arosiense ATCC BAA 1401 DSM 45069
9 reactions and 10 genes.
The model file names no subsystems; reactions are grouped by the subsystem or pathway that their identifiers have in BiGG, VMH, KEGG or MetaCyc, so a group may be only a fragment of its pathway.

1. Allantoinase, EC 3.5.2.5
   Allantoin + H2O → Allantoate + H+  (cytosol)
   Genes: WP_083066094.1

2. Cyanate aminohydrolase, EC 4.2.1.104
   Cyanate + 3 H+ + Bicarbonate → 2 CO2 + Ammonium  (cytosol)
   Genes: WP_083063416.1

3. Carboxylic acid dissociation
   CO2 + H2O ⇌ Carbonic acid  (cytosol)
   Genes: WP_083063392.1 or WP_083066627.1

4. Nitric oxide dioxygenase, EC 1.14.12.17
   NADH + 2 Nitric oxide + 2 O2 → H+ + NAD+ + 2 Nitrate  (cytosol)
   Genes: WP_083064942.1 or WP_083066649.1

5. Ferredoxin-nitrate reductase, EC 1.7.7.2
   2 H+ + Nitrate + 2 Reduced ferredoxin → H2O + Nitrite + 2 Oxidized ferredoxin  (cytosol)
   Genes: WP_083063014.1

6. Nitrite reductase (NADH)
   4 H+ + 3 NADH + Nitrite → H2O + 3 NAD+ + Ammonium hydroxide  (cytosol)
   Genes: WP_083062944.1 and WP_083065499.1 and WP_083065500.1

7. Nitrite reductase (NADPH), EC 1.7.1.4
   4 H+ + 3 NADPH + Nitrite → H2O + 3 NADP+ + Ammonium hydroxide  (cytosol)
   Genes: WP_083062944.1 and WP_083065499.1 and WP_083065500.1

8. Nitric oxide dioxygenase, EC 1.14.12.17
   NADPH + 2 Nitric oxide + 2 O2 → H+ + NADP+ + 2 Nitrate  (cytosol)
   Genes: WP_083064942.1 or WP_083066649.1

9. Ureidoglycolate hydrolase, EC 3.5.3.19
   2 H+ + H2O + (-)-Ureidoglycolate → CO2 + Glyoxylate + 2 Ammonium  (cytosol)